AGORA2 uncultured Blautia sp ERR1022314: Vitamin B6 metabolism
Organism: uncultured Blautia sp ERR1022314
8 reactions and 11 genes.

1. O-Phospho-4-hydroxy-L-threonine:2-oxoglutarate aminotransferase, EC 2.6.1.52
   L-glutamate + 2-Oxo-3-hydroxy-4-phosphobutanoate <=> 2-Oxoglutarate + O-Phospho-4-hydroxy-L-threonine  (cytosol)
   Genes: uncultured_Blautia_sp_ERR1022314.RAST.CDS.1439 or uncultured_Blautia_sp_ERR1022314.RAST.CDS.4837

2. 4-Hydroxy-L-threonine synthase, EC 4.2.3.1
   H2O + O-Phospho-4-hydroxy-L-threonine => 4-Hydroxy-L-threonine + phosphate  (cytosol)
   Genes: uncultured_Blautia_sp_ERR1022314.RAST.CDS.2603 or uncultured_Blautia_sp_ERR1022314.RAST.CDS.3130

3. NAD-dependent threonine 4-phosphate dehydrogenase, EC 1.1.1.262
   NAD+ + O-Phospho-4-hydroxy-L-threonine <=> 2-Amino-3-oxo-4-phosphonooxybutyrate + H+ + NADH  (cytosol)
   Genes: uncultured_Blautia_sp_ERR1022314.RAST.CDS.5562 or uncultured_Blautia_sp_ERR1022314.RAST.CDS.5563 or uncultured_Blautia_sp_ERR1022314.RAST.CDS.6126 or uncultured_Blautia_sp_ERR1022314.RAST.CDS.6358

4. 4-(phosphonooxy)threonine:NAD oxidoreductase
   NAD+ + O-Phospho-4-hydroxy-L-threonine <=> 3-Amino-2-oxopropyl phosphate + CO2 + NADH  (cytosol)
   Genes: uncultured_Blautia_sp_ERR1022314.RAST.CDS.5563 or uncultured_Blautia_sp_ERR1022314.RAST.CDS.5562 or uncultured_Blautia_sp_ERR1022314.RAST.CDS.6126 or uncultured_Blautia_sp_ERR1022314.RAST.CDS.6358

5. Pyridoxamine Kinase, EC 2.7.1.35
   ATP + Pyridoxamine => ADP + H+ + Pyridoxamine 5-phosphate  (cytosol)
   Genes: uncultured_Blautia_sp_ERR1022314.RAST.CDS.3848 or uncultured_Blautia_sp_ERR1022314.RAST.CDS.870

6. Pyridoxine Kinase, EC 2.7.1.35
   ATP + Pyridoxine => ADP + H+ + Pyridoxine 5-phosphate  (cytosol)
   Genes: uncultured_Blautia_sp_ERR1022314.RAST.CDS.870 or uncultured_Blautia_sp_ERR1022314.RAST.CDS.3848

7. Pyridoxal Kinase, EC 2.7.1.35
   ATP + Pyridoxal => ADP + H+ + Pyridoxal 5-phosphate  (cytosol)
   Genes: uncultured_Blautia_sp_ERR1022314.RAST.CDS.3848 or uncultured_Blautia_sp_ERR1022314.RAST.CDS.870

8. Pyridoxal 5-Phosphate Phosphatase, EC 3.1.3.74
   H2O + Pyridoxal 5-phosphate => phosphate + Pyridoxal  (cytosol)
   Genes: uncultured_Blautia_sp_ERR1022314.RAST.CDS.3849